Organism: Solanum tuberosum
Source: PlantRegMap
Method: promoter scan with the factor's binding motif, no further support

Genes with the motif in their promoter (322):
PGSC0003DMG400000165, PGSC0003DMG400000191, PGSC0003DMG400000279, PGSC0003DMG400000319, PGSC0003DMG400000434, PGSC0003DMG400000750, PGSC0003DMG400000851, PGSC0003DMG400000904, PGSC0003DMG400001152, PGSC0003DMG400001263, PGSC0003DMG400001764, PGSC0003DMG400001767, PGSC0003DMG400001885, PGSC0003DMG400001888, PGSC0003DMG400002019, PGSC0003DMG400002049, PGSC0003DMG400002272, PGSC0003DMG400002461, PGSC0003DMG400002584, PGSC0003DMG400002690, PGSC0003DMG400002985, PGSC0003DMG400003258, PGSC0003DMG400003519, PGSC0003DMG400003540, PGSC0003DMG400003551,
PGSC0003DMG400003731, PGSC0003DMG400004083, PGSC0003DMG400004353, PGSC0003DMG400004696, PGSC0003DMG400004830, PGSC0003DMG400004913, PGSC0003DMG400004959, PGSC0003DMG400005016, PGSC0003DMG400005052, PGSC0003DMG400005153, PGSC0003DMG400005423, PGSC0003DMG400005779, PGSC0003DMG400005892, PGSC0003DMG400006089, PGSC0003DMG400006461, PGSC0003DMG400006462, PGSC0003DMG400006704, PGSC0003DMG400006859, PGSC0003DMG400006860, PGSC0003DMG400007061, PGSC0003DMG400007309, PGSC0003DMG400007702, PGSC0003DMG400007857, PGSC0003DMG400007875, PGSC0003DMG400007953,
PGSC0003DMG400008088, PGSC0003DMG400008100, PGSC0003DMG400008782, PGSC0003DMG400008925, PGSC0003DMG400009417, PGSC0003DMG400009470, PGSC0003DMG400009611, PGSC0003DMG400009884, PGSC0003DMG400009946, PGSC0003DMG400010044, PGSC0003DMG400010285, PGSC0003DMG400010390, PGSC0003DMG400010421, PGSC0003DMG400010472, PGSC0003DMG400011187, PGSC0003DMG400011375, PGSC0003DMG400011414, PGSC0003DMG400011447, PGSC0003DMG400011724, PGSC0003DMG400011801, PGSC0003DMG400012254, PGSC0003DMG400012302, PGSC0003DMG400012402, PGSC0003DMG400012440, PGSC0003DMG400012555,
PGSC0003DMG400012562, PGSC0003DMG400012598, PGSC0003DMG400012625, PGSC0003DMG400012654, PGSC0003DMG400012688, PGSC0003DMG400012831, PGSC0003DMG400012858, PGSC0003DMG400013033, PGSC0003DMG400013068, PGSC0003DMG400013259, PGSC0003DMG400013445, PGSC0003DMG400013577, PGSC0003DMG400013660, PGSC0003DMG400013673, PGSC0003DMG400013911, PGSC0003DMG400014131, PGSC0003DMG400014178, PGSC0003DMG400014195, PGSC0003DMG400014419, PGSC0003DMG400014513, PGSC0003DMG400014535, PGSC0003DMG400014723, PGSC0003DMG400015021, PGSC0003DMG400015048, PGSC0003DMG400015211,
PGSC0003DMG400015372, PGSC0003DMG400015608, PGSC0003DMG400015612, PGSC0003DMG400015790, PGSC0003DMG400016242, PGSC0003DMG400016513, PGSC0003DMG400016540, PGSC0003DMG400016541, PGSC0003DMG400016542, PGSC0003DMG400016669, PGSC0003DMG400016720, PGSC0003DMG400017456, PGSC0003DMG400017907, PGSC0003DMG400018104, PGSC0003DMG400018182, PGSC0003DMG400018825, PGSC0003DMG400018844, PGSC0003DMG400018866, PGSC0003DMG400018987, PGSC0003DMG400019245, PGSC0003DMG400019734, PGSC0003DMG400020080, PGSC0003DMG400020095, PGSC0003DMG400020220, PGSC0003DMG400020677,
PGSC0003DMG400020687, PGSC0003DMG400020868, PGSC0003DMG400020920, PGSC0003DMG400021107, PGSC0003DMG400021257, PGSC0003DMG400021289, PGSC0003DMG400021315, PGSC0003DMG400021384, PGSC0003DMG400021507, PGSC0003DMG400021925, PGSC0003DMG400021957, PGSC0003DMG400021963, PGSC0003DMG400022125, PGSC0003DMG400022234, PGSC0003DMG400022277, PGSC0003DMG400022297, PGSC0003DMG400022373, PGSC0003DMG400022451, PGSC0003DMG400023169, PGSC0003DMG400023224, PGSC0003DMG400023226, PGSC0003DMG400023263, PGSC0003DMG400023441, PGSC0003DMG400023945, PGSC0003DMG400023970,
PGSC0003DMG400023988, PGSC0003DMG400024106, PGSC0003DMG400024176, PGSC0003DMG400024326, PGSC0003DMG400024401, PGSC0003DMG400024464, PGSC0003DMG400024827, PGSC0003DMG400024834, PGSC0003DMG400024852, PGSC0003DMG400024922, PGSC0003DMG400024941, PGSC0003DMG400024962, PGSC0003DMG400025143, PGSC0003DMG400025149, PGSC0003DMG400025631, PGSC0003DMG400025928, PGSC0003DMG400026085, PGSC0003DMG400026183, PGSC0003DMG400026216, PGSC0003DMG400026260, PGSC0003DMG400026275, PGSC0003DMG400026560, PGSC0003DMG400026830, PGSC0003DMG400026956, PGSC0003DMG400027086,
PGSC0003DMG400027179, PGSC0003DMG400027287, PGSC0003DMG400027308, PGSC0003DMG400027598, PGSC0003DMG400028072, PGSC0003DMG400028095, PGSC0003DMG400028175, PGSC0003DMG400028482, PGSC0003DMG400028677, PGSC0003DMG400028771, PGSC0003DMG400028832, PGSC0003DMG400029290, PGSC0003DMG400029336, PGSC0003DMG400029499, PGSC0003DMG400029879, PGSC0003DMG400029926, PGSC0003DMG400030274, PGSC0003DMG400030307, PGSC0003DMG400030395, PGSC0003DMG400030417, PGSC0003DMG400030806, PGSC0003DMG400030865, PGSC0003DMG400031290, PGSC0003DMG400033099, PGSC0003DMG400034353,
PGSC0003DMG400034543, PGSC0003DMG400034809, PGSC0003DMG400034851, PGSC0003DMG400034987, PGSC0003DMG400035018, PGSC0003DMG400035068, PGSC0003DMG400035263, PGSC0003DMG400035352, PGSC0003DMG400035680, PGSC0003DMG400035765, PGSC0003DMG400035784, PGSC0003DMG400036090, PGSC0003DMG400036157, PGSC0003DMG400036322, PGSC0003DMG400036344, PGSC0003DMG400036386, PGSC0003DMG400036433, PGSC0003DMG400036444, PGSC0003DMG400036673, PGSC0003DMG400036922, PGSC0003DMG400037019, PGSC0003DMG400037068, PGSC0003DMG400037146, PGSC0003DMG400037202, PGSC0003DMG400037309,
PGSC0003DMG400037316, PGSC0003DMG400037350, PGSC0003DMG400037568, PGSC0003DMG400037856, PGSC0003DMG400037863, PGSC0003DMG400038046, PGSC0003DMG400038178, PGSC0003DMG400038366, PGSC0003DMG400039014, PGSC0003DMG400039371, PGSC0003DMG400039466, PGSC0003DMG400039741, PGSC0003DMG400039814, PGSC0003DMG400039842, PGSC0003DMG400039928, PGSC0003DMG400040141, PGSC0003DMG400040357, PGSC0003DMG400040503, PGSC0003DMG400040534, PGSC0003DMG400040574, PGSC0003DMG400040601, PGSC0003DMG400040729, PGSC0003DMG400040947, PGSC0003DMG400041052, PGSC0003DMG400041334,
PGSC0003DMG400041468, PGSC0003DMG400041650, PGSC0003DMG400041651, PGSC0003DMG400042039, PGSC0003DMG400042080, PGSC0003DMG400042105, PGSC0003DMG400042337, PGSC0003DMG400042358, PGSC0003DMG400042682, PGSC0003DMG400042705, PGSC0003DMG400042867, PGSC0003DMG400042873, PGSC0003DMG400043021, PGSC0003DMG400043220, PGSC0003DMG400043242, PGSC0003DMG400043448, PGSC0003DMG400043751, PGSC0003DMG400043763, PGSC0003DMG400043778, PGSC0003DMG400043936, PGSC0003DMG400043984, PGSC0003DMG400044291, PGSC0003DMG400044452, PGSC0003DMG400044608, PGSC0003DMG400044973,
PGSC0003DMG400044980, PGSC0003DMG400045080, PGSC0003DMG400045277, PGSC0003DMG400045466, PGSC0003DMG400045766, PGSC0003DMG400045785, PGSC0003DMG400046048, PGSC0003DMG400046115, PGSC0003DMG400046348, PGSC0003DMG400046543, PGSC0003DMG400046654, PGSC0003DMG400047006, PGSC0003DMG400047042, PGSC0003DMG401004013, PGSC0003DMG401004079, PGSC0003DMG401005337, PGSC0003DMG401006052, PGSC0003DMG401006689, PGSC0003DMG401007888, PGSC0003DMG401009595, PGSC0003DMG401010693, PGSC0003DMG401012010, PGSC0003DMG401016407, PGSC0003DMG401022480, PGSC0003DMG401024549,
PGSC0003DMG401028079, PGSC0003DMG401028513, PGSC0003DMG402002516, PGSC0003DMG402002635, PGSC0003DMG402002640, PGSC0003DMG402004079, PGSC0003DMG402005711, PGSC0003DMG402006147, PGSC0003DMG402008032, PGSC0003DMG402011367, PGSC0003DMG402014864, PGSC0003DMG402017962, PGSC0003DMG402018646, PGSC0003DMG402023713, PGSC0003DMG402024549, PGSC0003DMG402026432, PGSC0003DMG402026984, PGSC0003DMG402027214, PGSC0003DMG402030920, PGSC0003DMG403002701, PGSC0003DMG403006826, POPA

Regulon: PGSC0003DMG400020807 targets
